A/V-type ATP synthase in Sedimentisphaera salicampi ST-PulAB-D4

Genome GCF_002117005.1 (Planctomycetota); 7 of 8 orthologous groups present.

- NtpA, Archaeal/vacuolar-type H+-ATPase catalytic subunit A/Vma1 (COG1155; EC 7.1.2.2): STSP1_RS02440 (WP_085754832.1, 593 aa)
  ATP + H2O + 4 H(+)(in) = ADP + phosphate + 5 H(+)(out)
- NtpB, Archaeal/vacuolar-type H+-ATPase subunit B/Vma2 (COG1156; EC 7.1.2.2): STSP1_RS02435 (WP_085754831.1, 466 aa)
  ATP + H2O + 4 H(+)(in) = ADP + phosphate + 5 H(+)(out)
- NtpI, Archaeal/vacuolar-type H+-ATPase subunit I/STV1 (COG1269; EC 7.1.2.2): STSP1_RS02465 (WP_085754836.1, 656 aa)
  ATP + H2O + 4 H(+)(in) = ADP + phosphate + 5 H(+)(out)
- NtpE, Archaeal/vacuolar-type H+-ATPase subunit E/Vma4 (COG1390; EC 7.1.2.2): STSP1_RS02455 (WP_085754835.1, 193 aa)
  ATP + H2O + 4 H(+)(in) = ADP + phosphate + 5 H(+)(out)
- NtpD, Archaeal/vacuolar-type H+-ATPase subunit D/Vma8 (COG1394; EC 7.1.2.2): STSP1_RS02430 (WP_085754830.1, 207 aa)
  ATP + H2O + 4 H(+)(in) = ADP + phosphate + 5 H(+)(out)
- NtpF, Archaeal/vacuolar-type H+-ATPase subunit F/Vma7 (COG1436; EC 7.1.2.2): STSP1_RS02445 (WP_161488063.1, 106 aa)
  ATP + H2O + 4 H(+)(in) = ADP + phosphate + 5 H(+)(out)
- NtpC, Archaeal/vacuolar-type H+-ATPase subunit C/Vma6 (COG1527; EC 7.1.2.2): STSP1_RS02450 (WP_085754834.1, 339 aa)
  ATP + H2O + 4 H(+)(in) = ADP + phosphate + 5 H(+)(out)
Not found in this genome: NtpH (COG2811)
